Carbon fixation in photosynthetic organisms - Stanieria sp. NIES-3757
KEGG pathway stan00710
Organism: Stanieria sp. NIES-3757 (Prokaryotes > Bacteria > Cyanobacteriota > Stanieria)
The steps and any description are KEGG's general ones. This genome's genes are matched to them by orthology.
Class: Metabolism > Energy metabolism

Reductive pentose phosphate cycle (Calvin cycle) (module M00165, complete in this genome)
1. CO2 + D-Ribulose 1,5-bisphosphate => 3-Phospho-D-glycerate. D-Ribulose 1,5-bisphosphate + CO2 + H2O <=> 2 3-Phospho-D-glycerate (R00024, EC 4.1.1.39). Catalysed by ribulose-bisphosphate carboxylase large chain: rbcL (STA3757_22870); ribulose-bisphosphate carboxylase small chain: rbcS (STA3757_22890).
2. 3-Phospho-D-glycerate => 3-Phospho-D-glyceroyl phosphate. ATP + 3-Phospho-D-glycerate <=> ADP + 3-Phospho-D-glyceroyl phosphate (R01512, EC 2.7.2.3). Catalysed by phosphoglycerate kinase: STA3757_46600.
3. 3-Phospho-D-glyceroyl phosphate => D-Glyceraldehyde 3-phosphate. D-Glyceraldehyde 3-phosphate + Orthophosphate + NAD+ <=> 3-Phospho-D-glyceroyl phosphate + NADH + H+ (R01061, EC 1.2.1.12, 1.2.1.59). Catalysed by glyceraldehyde 3-phosphate dehydrogenase (phosphorylating): STA3757_19970; glyceraldehyde-3-phosphate dehydrogenase (NAD(P)+) (phosphorylating): STA3757_01250. Alternatively: D-Glyceraldehyde 3-phosphate + Orthophosphate + NADP+ <=> 3-Phospho-D-glyceroyl phosphate + NADPH + H+ (R01063, EC 1.2.1.59). Catalysed by glyceraldehyde-3-phosphate dehydrogenase (NAD(P)+) (phosphorylating): STA3757_01250.
4. D-Glyceraldehyde 3-phosphate <=> Glycerone phosphate (R01015, EC 5.3.1.1). Catalysed by triosephosphate isomerase (TIM): tpiA (STA3757_04470).
5. D-Glyceraldehyde 3-phosphate + Glycerone phosphate => D-Fructose 1,6-bisphosphate. D-Fructose 1,6-bisphosphate <=> Glycerone phosphate + D-Glyceraldehyde 3-phosphate (R01068, EC 4.1.2.13). Catalysed by fructose-bisphosphate aldolase, class II: STA3757_44360; fructose-bisphosphate aldolase, class I: STA3757_37340.
6. D-Fructose 1,6-bisphosphate => D-Fructose 6-phosphate. D-Fructose 1,6-bisphosphate + H2O <=> D-Fructose 6-phosphate + Orthophosphate (R00762, EC 3.1.3.11). Catalysed by fructose-1,6-bisphosphatase I: fbpII (STA3757_26360); fructose-1,6-bisphosphatase II / sedoheptulose-1,7-bisphosphatase: STA3757_40950.
7. D-Fructose 6-phosphate + D-Glyceraldehyde 3-phosphate <=> D-Erythrose 4-phosphate + D-Xylulose 5-phosphate (R01067, EC 2.2.1.1). Catalysed by transketolase: STA3757_08290, STA3757_44440.
8. D-Erythrose 4-phosphate + Glycerone phosphate => Sedoheptulose 1,7-bisphosphate. Sedoheptulose 1,7-bisphosphate <=> Glycerone phosphate + D-Erythrose 4-phosphate (R01829, EC 4.1.2.13). Catalysed by fructose-bisphosphate aldolase, class II: STA3757_44360; fructose-bisphosphate aldolase, class I: STA3757_37340.
9. From the product of step 7: D-Erythrose 4-phosphate + D-Fructose 6-phosphate => Sedoheptulose 7-phosphate + D-Glyceraldehyde 3-phosphate. Sedoheptulose 7-phosphate + D-Glyceraldehyde 3-phosphate <=> D-Erythrose 4-phosphate + D-Fructose 6-phosphate (R08575, EC 2.2.1.2). Catalysed by transaldolase: STA3757_08300, STA3757_26370.
10. From the product of step 8: Sedoheptulose 1,7-bisphosphate => Sedoheptulose 7-phosphate. Sedoheptulose 1,7-bisphosphate + H2O <=> Sedoheptulose 7-phosphate + Orthophosphate (R01845, EC 3.1.3.11, 3.1.3.37). Catalysed by fructose-1,6-bisphosphatase II / sedoheptulose-1,7-bisphosphatase: STA3757_40950.
11. Sedoheptulose 7-phosphate + D-Glyceraldehyde 3-phosphate <=> D-Ribose 5-phosphate + D-Xylulose 5-phosphate (R01641, EC 2.2.1.1). Catalysed by transketolase: STA3757_08290, STA3757_44440.
12. D-Ribose 5-phosphate <=> D-Ribulose 5-phosphate (R01056, EC 5.3.1.6). Catalysed by ribose 5-phosphate isomerase A: rpiA (STA3757_10920).
13. From the product of step 11: D-Xylulose 5-phosphate => D-Ribulose 5-phosphate. D-Ribulose 5-phosphate <=> D-Xylulose 5-phosphate (R01529, EC 5.1.3.1). Catalysed by ribulose-phosphate 3-epimerase: rpe (STA3757_26240).
14. D-Ribulose 5-phosphate => D-Ribulose 1,5-bisphosphate. ATP + D-Ribulose 5-phosphate <=> ADP + D-Ribulose 1,5-bisphosphate (R01523, EC 2.7.1.19). Catalysed by phosphoribulokinase: STA3757_30260, prk (STA3757_41500).

Further reactions
Phosphoenolpyruvate => Oxaloacetate. Orthophosphate + Oxaloacetate <=> H2O + Phosphoenolpyruvate + CO2 (R00345, EC 4.1.1.31). Catalysed by phosphoenolpyruvate carboxylase: STA3757_01370.

Compounds on the reference map, across all species
H2O; CO2; Pyruvate; Oxaloacetate; L-Alanine; L-Aspartate; Phosphoenolpyruvate; D-Fructose 6-phosphate; Glycerone phosphate; D-Ribose 5-phosphate; D-Glyceraldehyde 3-phosphate; (S)-Malate; 3-Phospho-D-glycerate; D-Ribulose 5-phosphate; D-Xylulose 5-phosphate; 3-Phospho-D-glyceroyl phosphate; D-Erythrose 4-phosphate; D-Fructose 1,6-bisphosphate; Sedoheptulose 1,7-bisphosphate; D-Ribulose 1,5-bisphosphate; Sedoheptulose 7-phosphate

Modules complete in this genome
Reductive pentose phosphate cycle (Calvin cycle) (M00165)

Related pathways
Glycolysis / Gluconeogenesis; Phenylalanine, tyrosine and tryptophan biosynthesis; Glyoxylate and dicarboxylate metabolism; Other carbon fixation pathways
